Succinyl-CoA degradation in Fusarium coffeatum

Class: Ketone metabolism. Proteins placed by automatic annotation (unreviewed entries).

Sub-pathway: acetoacetyl-CoA from succinyl-CoA
Step 1 of 1: 3-oxoacid CoA-transferase (EC 2.8.3.5). Genes: FIESC28_03080 (A0A366S683), FIESC28_01908 (A0A366S7M3)
  a 3-oxo acid + succinyl-CoA = a 3-oxoacyl-CoA + succinate [RHEA:24564]
